# Amino acid metabolism > aspartate group amino acid biosynthesis > asparagine > omega-amidase

Organism: Spirodela polyrhiza
Source: MapMan bin assignment (MapMan store resource 545)

Genes assigned to this bin (1):
- spipo4g0001600

Identifier: 4.2.1.4
Parent bin: Amino acid metabolism > aspartate group amino acid biosynthesis > asparagine
